Organism: Erigeron canadensis
Source: MapMan bin assignment (PLAZA 5.0)

Subgroup 1 (4):
ECA236G1623, ECA236G4420, ECA234G2745, ECA248G0912

Subgroup 2 (8):
ECA234G0595, ECA232G2908, ECA236G5082, ECA247G0182, ECA248G0661, ECA234G4804, ECA234G1678, ECA232G0628

Regulatory protein (5):
ECA236G0358, ECA247G0655, ECA247G0708, ECA248G0082, ECA248G0625

MapMan bin: Chromatin organisation > post-translational histone modification > PRC1 bifunctional histone ubiquitination and methylation reader complex > associated factors
Identifier: 12.3.6.2
Parent bin: Chromatin organisation > post-translational histone modification > PRC1 bifunctional histone ubiquitination and methylation reader complex
Child terms with annotated genes: Chromatin organisation > post-translational histone modification > PRC1 bifunctional histone ubiquitination and methylation reader complex > associated factors > methylation reader (SHL/EBS) (4); Chromatin organisation > post-translational histone modification > PRC1 bifunctional histone ubiquitination and methylation reader complex > associated factors > methylation reader (Alfin) (8); Chromatin organisation > post-translational histone modification > PRC1 bifunctional histone ubiquitination and methylation reader complex > associated factors > regulatory protein (VAL) (5)
